MapMan bin: Protein homeostasis > ubiquitin-proteasome system > ubiquitin-fold protein conjugation > Cullin-based ubiquitylation complexes > CUL4-DDB1 E3 ubiquitin ligase complexes > COP10-DET1 module
Species: Tripterygium wilfordii
Database: MapMan bin assignment (PLAZA 5.0)
Identifier: 19.2.2.8.3.3
Parent bin: Protein homeostasis > ubiquitin-proteasome system > ubiquitin-fold protein conjugation > Cullin-based ubiquitylation complexes > CUL4-DDB1 E3 ubiquitin ligase complexes
Child terms with annotated genes: Protein homeostasis > ubiquitin-proteasome system > ubiquitin-fold protein conjugation > Cullin-based ubiquitylation complexes > CUL4-DDB1 E3 ubiquitin ligase complexes > COP10-DET1 module > E2 conjugating enzyme variant component COP10 (1); Protein homeostasis > ubiquitin-proteasome system > ubiquitin-fold protein conjugation > Cullin-based ubiquitylation complexes > CUL4-DDB1 E3 ubiquitin ligase complexes > COP10-DET1 module > regulator component DET1 (1)

Protein homeostasis > ubiquitin-proteasome system > ubiquitin-fold protein conjugation > Cullin-based ubiquitylation complexes > CUL4-DDB1 E3 ubiquitin ligase complexes > COP10-DET1 module > E2 conjugating enzyme variant component COP10 (1):
TWI60G0978

Protein homeostasis > ubiquitin-proteasome system > ubiquitin-fold protein conjugation > Cullin-based ubiquitylation complexes > CUL4-DDB1 E3 ubiquitin ligase complexes > COP10-DET1 module > regulator component DET1 (1):
- TWI79G0526
